L-valine biosynthesis in Diaminobutyricimonas aerilata

Class: Amino-acid biosynthesis. Proteins placed by automatic annotation (unreviewed entries).

Sub-pathway: L-valine from pyruvate
Step 1 of 4: acetolactate synthase (EC 2.2.1.6). Genes: CLV46_0856 (A0A2M9CHC0), CLV46_0855 (A0A2M9CHG5)
  2 pyruvate + H(+) = (2S)-2-acetolactate + CO2 [RHEA:25249]
Step 2 of 4: ketol-acid reductoisomerase (NADP(+)) (EC 1.1.1.86); ketol-acid reductoisomerase [NAD(P)(+)] (EC 1.1.1.383). Genes: ilvC (CLV46_0857, A0A2M9CHC6)
  (2R)-2,3-dihydroxy-3-methylbutanoate + NADP(+) = (2S)-2-acetolactate + NADPH + H(+) [RHEA:22068]
  (2R,3R)-2,3-dihydroxy-3-methylpentanoate + NADP(+) = (S)-2-ethyl-2-hydroxy-3-oxobutanoate + NADPH + H(+) [RHEA:13493]
Step 3 of 4: dihydroxy-acid dehydratase (EC 4.2.1.9). Genes: ilvD (CLV46_0854, A0A2M9CHB2)
  (2R,3R)-2,3-dihydroxy-3-methylpentanoate = (S)-3-methyl-2-oxopentanoate + H2O [RHEA:27694]
  (2R)-2,3-dihydroxy-3-methylbutanoate = 3-methyl-2-oxobutanoate + H2O [RHEA:24809]
Step 4 of 4: branched-chain-amino-acid transaminase (EC 2.6.1.42). Genes: CLV46_0872 (A0A2M9CHI4)
  L-isoleucine + 2-oxoglutarate = (S)-3-methyl-2-oxopentanoate + L-glutamate [RHEA:24801]
  L-valine + 2-oxoglutarate = 3-methyl-2-oxobutanoate + L-glutamate [RHEA:24813]
  L-leucine + 2-oxoglutarate = 4-methyl-2-oxopentanoate + L-glutamate [RHEA:18321]
